Reactions with no subsystem in Atopobium minutum 10063974
Subsystem of AGORA2 Atopobium minutum 10063974, a genome-scale metabolic model of Atopobium minutum 10063974, version 2.01. It holds 4 reactions and 10 genes.

reaction | equation | compartment | EC | gene rule | PMID
ATP synthase (four protons for one ATP) | ADP [cytosol] + 4 H+ [extracellular space] + phosphate [cytosol] => ATP [cytosol] + H2O [cytosol] + 3 H+ [cytosol] | several | 3.6.3.14 | 997872.3.peg.20 and 997872.3.peg.21 and 997872.3.peg.22 and 997872.3.peg.23 and 997872.3.peg.24 and 997872.3.peg.25 and 997872.3.peg.26 and 997872.3.peg.27 | -
Fe2 NAD oxidoreductase | 2 Fe2+ + H+ + NAD+ <=> 2 Fe3+ + NADH | cytosol | - | g.32451.CDS.1163 | -
biomass199 | 0.0079397 10-Formyltetrahydrofolate + 0.0079397 2-Demethylmenaquinone 8 + 0.0079397 5-Methyltetrahydrofolate + 0.0079397 acyl carrier protein + 0.0018061 Peptidoglycan polymer (n subunits) + 0.0079397 Adenosylcobalamin + 0.0018061 Anteisoheptadecanoyllipoteichoic acid (n=24), linked, unsubstituted + 0.0018061 Anteisoheptadecanoyllipoteichoic acid (n=24), linked, N-acetyl-D-glucosamine + 0.0018061 Anteisoheptadecanoyllipoteichoic acid (n=24), linked, D-alanine substituted + 0.0018061 Anteisoheptadecanoyllipoteichoic acid (n=24), linked, glucose substituted + 0.26756 L-alanine + 0.0079397 S-Adenosyl-L-methionine + 0.1934 L-arginine + 0.14833 L-asparagine + 0.14833 L-aspartate + 41.2914 ATP + 0.0079397 calcium(2+) + 0.0079397 Chloride + 0.0085871 cardiolipin (tetraoctadecanoyl, n-C18:0) + 0.0085871 cardiolipin (14-methyl-hexadecanoyl, anteiso-C17) + 0.0085871 cardiolipin (15-methyl-hexadecanoyl, iso-C17) + 0.0079397 CoA + 0.0079397 Co2+ + 0.026124 CTP + 0.0079397 Cu2+ + 0.056954 L-cysteine + 0.013721 dATP + 0.013153 dCTP + 0.013153 dGTP + DNA replication + 0.013721 dTTP + 0.0079397 FAD + 0.0079397 Fe2+ + 0.0079397 Fe3+ + 0.26101 L-glutamine + 0.26101 L-glutamate + 0.40933 Glycine + 0.0018061 glycerol teichoic acid (n=45), linked, unsubstituted + 0.0018061 glycerol teichoic acid (n=45), linked, D-ala substituted + 0.0018061 glycerol teichoic acid (n=45), linked, glucose substituted + 0.0079397 Reduced glutathione + 0.042403 GTP + 41.257 H+ + 0.081948 L-histidine + 0.0018061 Isoheptadecanoyllipoteichoic acid (n=24), linked, unsubstituted + 0.0018061 Isoheptadecanoyllipoteichoic acid (n=24), linked, N-acetyl-D-glucosamine + 0.0018061 Isoheptadecanoyllipoteichoic acid (n=24), linked, D-alanine substituted + 0.0018061 Isoheptadecanoyllipoteichoic acid (n=24), linked, glucose substituted + 0.27043 L-isoleucine + 0.0079397 potassium + 0.34746 L-leucine + 0.3237 L-lysine + 0.1135 L-methionine + 0.0079397 magnesium + 0.0079397 Mn2+ + 0.0079397 Menaquinone 8 + 0.0079397 NAD+ + 0.0079397 NADP+ + 0.0085871 phosphatidylethanolamine (dioctadecanoyl, n-C18:0) + 0.0085871 Phosphatidylethanolamine (14-methyl-hexadecanoyl, anteiso-C17) + 0.0085871 Phosphatidylethanolamine (15-methyl-hexadecanoyl, iso-C17) + 0.0085871 Phosphatidylglycerol (dioctadecanoyl, n-C18:0) + 0.0085871 Phosphatidylglycerol (14-methyl-hexadecanoyl, anteiso-C17) + 0.0085871 Phosphatidylglycerol (15-methyl-hexadecanoyl, iso-C17) + 0.17619 L-phenylalanine + 0.0079397 Protoheme + 0.16103 L-proline + Protein biosynthesis + 0.0079397 Putrescine + 0.0079397 Pyridoxal 5-phosphate + 0.0079397 Ubiquinone-8 + 0.0079397 Riboflavin + RNA transcription + 0.21675 L-serine + 0.0079397 Siroheme + 0.0079397 sulfate + 0.0079397 Spermidine + 0.0018061 Stearoyllipoteichoic acid (n=24), linked, unsubstituted + 0.0018061 Stearoyllipoteichoic acid (n=24), linked, N-acetyl-D-glucosamine + 0.0018061 Stearoyllipoteichoic acid (n=24), linked, D-alanine substituted + 0.0018061 Stearoyllipoteichoic acid (n=24), linked, glucose substituted + 0.0018061 minor teichoic acid (acetylgalactosamine glucose phosphate, n=30) + 0.0079397 5,6,7,8-Tetrahydrofolate + 0.0079397 Thiamine diphosphate + 0.18684 L-threonine + 0.054496 L-tryptophan + 0.11104 L-tyrosine + 0.0018061 Undecaprenyl diphosphate + 0.028225 UTP + 0.30772 L-valine + 0.0079397 Zinc => 0.0072242 Peptidoglycan polymer (n-1 subunits) + 41.257 ADP + 0.0079397 apoprotein + Produced biomass + 0.0079397 Cobinamide + 0.0079397 5,6-Dimethylbenzimidazole + 45.354 H2O + 41.2491 phosphate + 0.18489 Diphosphate | cytosol | - | - | -
flavin reductase (NAD) | H+ + NADH + Riboflavin => NAD+ + Reduced riboflavin | cytosol | 1.5.1.36, 1.5.1.41 | g.32451.CDS.702 | -

Genes: 997872.3.peg.20, 997872.3.peg.21, 997872.3.peg.22, 997872.3.peg.23, 997872.3.peg.24, 997872.3.peg.25, 997872.3.peg.26, 997872.3.peg.27, g.32451.CDS.1163, g.32451.CDS.702